One subsystem of EMBL GEMs Marinobacter daqiaonensis CGMCC 1 9167, a genome-scale metabolic model of Marinobacter daqiaonensis CGMCC 1 9167: 6 reactions and 7 genes.
The model file names no subsystems; reactions are grouped by the subsystem or pathway that their identifiers have in BiGG, VMH, KEGG or MetaCyc, so a group may be only a fragment of its pathway.

reaction | equation | compartment | EC | gene rule | PMID
Agmatine deaminase | Agmatine + H2O => H+ + Ammonium + N-Carbamoylputrescine | cytosol | 3.5.3.12 | WP_092008970.1 | -
N-carbamoylputrescine amidohydrolase | 2 H+ + 2 H2O + N-Carbamoylputrescine => Bicarbonate + Ammonium + Putrescine | cytosol | - | WP_092008971.1 | -
Ferredoxin-nitrate reductase | 2 H+ + Nitrate + 2 Reduced ferredoxin => H2O + Nitrite + 2 Oxidized ferredoxin | cytosol | 1.7.7.2 | WP_092012619.1 | -
Nitrate reductase (Ubiquinol-8) | Ubiquinol-8 [cytosol] + Nitrate [periplasm] => Ubiquinone-8 [cytosol] + H2O [periplasm] + Nitrite [periplasm] | several | - | WP_092012747.1 and WP_092012750.1 and WP_092012753.1 | -
Nitrate reductase (Menaquinol-8) (periplasm) | Menaquinol 8 [cytosol] + Nitrate [periplasm] => Menaquinone 8 [cytosol] + H2O [periplasm] + Nitrite [periplasm] | several | 1.7.99.4 | WP_092012747.1 and WP_092012750.1 and WP_092012753.1 | -
Nitric Oxide reductase (cytochrome b) periplasmic | Menaquinol 8 [cytosol] + 2 Nitric oxide [periplasm] => Menaquinone 8 [cytosol] + H2O [periplasm] + Nitrous oxide [periplasm] | several | - | WP_092010094.1 | -

Genes: WP_092008970.1, WP_092008971.1, WP_092012619.1, WP_092012747.1, WP_092012750.1, WP_092012753.1, WP_092010094.1

Subsystem: Nitrogen metabolism